A KEGG organism pathway
Organism: Cotesia glomerata (Eukaryotes > Animals > Insects > Hymenoptera)
Derived from the reference map by orthology, which does not show that the pathway is active here.
Only part of this genome's gene assignments is listed here.

## Reactions
5'-Deoxy-5-fluorocytidine => Doxifluridine (JP19/INN). 5'-Deoxy-5-fluorocytidine + H2O <=> 5'-Deoxy-5-fluorouridine + Ammonia (R08221, EC 3.5.4.5). Catalysed by cytidine deaminase: 123274212.
Fluorouracil (JP19/USP/INN) => 5,6-Dihydro-5-fluorouracil. 5-FU + NADPH + H+ <=> 5,6-Dihydro-5-fluorouracil + NADP+ (R08226, EC 1.3.1.2). Catalysed by dihydropyrimidine dehydrogenase (NADP+): su(r) (123267743).
5,6-Dihydro-5-fluorouracil => alpha-Fluoro-beta-ureidopropionic acid. 5,6-Dihydro-5-fluorouracil + H2O <=> alpha-Fluoro-beta-ureidopropionic acid (R08227, EC 3.5.2.2). Catalysed by dihydropyrimidinase: CRMP (123268979).
alpha-Fluoro-beta-ureidopropionic acid => alpha-Fluoro-beta-alanine. alpha-Fluoro-beta-ureidopropionic acid + H2O <=> alpha-Fluoro-beta-alanine + CO2 + Ammonia (R08228, EC 3.5.1.6). Catalysed by beta-ureidopropionase: pyd3 (123271406).
Fluorouracil (JP19/USP/INN) <=> 5-Fluorouridine. 5-FU + alpha-D-Ribose 1-phosphate <=> 5-Fluorouridine + Orthophosphate (R08229, EC 2.4.2.3). Catalysed by uridine phosphorylase: 123265779.
5-Fluorouridine monophosphate => 5-Fluorouridine diphosphate. ATP + 5-Fluorouridine monophosphate <=> ADP + 5-Fluorouridine diphosphate (R11891, EC 2.7.4.14). Catalysed by UMP-CMP kinase: Dak1 (123271661).
5-Fluorouridine diphosphate => 5-Fluorodeoxyuridine diphosphate. 5-Fluorodeoxyuridine diphosphate + Thioredoxin disulfide + H2O <=> 5-Fluorouridine diphosphate + Thioredoxin (R11893, EC 1.17.4.1). Catalysed by ribonucleoside-diphosphate reductase subunit M2: RnrS (123264538).
5-Fluorodeoxyuridine monophosphate => 5-Fluorodeoxyuridine diphosphate. ATP + 5-Fluorodeoxyuridine monophosphate <=> ADP + 5-Fluorodeoxyuridine diphosphate (R11892, EC 2.7.4.14). Catalysed by UMP-CMP kinase: Dak1.
Fluorouracil (JP19/USP/INN) => 5-Fluorouridine monophosphate. 5-FU + 5-Phospho-alpha-D-ribose 1-diphosphate <=> 5-Fluorouridine monophosphate + Diphosphate (R08231, EC 2.4.2.10). Catalysed by uridine monophosphate synthetase: r-l (123258630).
6-Thioinosine-5'-monophosphate => 6-Thioxanthine 5'-monophosphate. 6-Thioinosine-5'-monophosphate + NAD+ + H2O <=> 6-Thioxanthine 5'-monophosphate + NADH + H+ (R08240, EC 1.1.1.205). Catalysed by IMP dehydrogenase: ras (123258861).
6-Thioxanthine 5'-monophosphate => 6-Thioguanosine monophosphate. 6-Thioxanthine 5'-monophosphate + ATP + L-Glutamine + H2O <=> 6-Thioguanosine monophosphate + AMP + Diphosphate + L-Glutamate (R08244, EC 6.3.5.2). Catalysed by GMP synthase (glutamine-hydrolysing): bur (123261245).
6-Mercaptopurine ribonucleoside triphosphate => 6-Thioinosine-5'-monophosphate. 6-Mercaptopurine ribonucleoside triphosphate + H2O <=> 6-Thioinosine-5'-monophosphate + Diphosphate (R08243, EC 3.6.1.66). Catalysed by XTP/dITP diphosphohydrolase: 123264364.
SN-38 => SN38 glucuronide. SN-38 + UDP-glucuronate <=> SN38 glucuronide + UDP (R08259, EC 2.4.1.17). Catalysed by glucuronosyltransferase: 123264137, 123265813, 123269165, 123270505, 123270508, 123270510.
SN38 glucuronide => SN-38. SN38 glucuronide + H2O <=> SN-38 + D-Glucuronate (R08260, EC 3.2.1.31). Catalysed by beta-glucuronidase: 123264621.

The pathway described above: Drug metabolism - other enzymes - Cotesia glomerata
KEGG pathway cglo00983
Class: Metabolism > Xenobiotics biodegradation and metabolism
